EMBL GEMs Pantoea alhagi LTYR 11Z: Putative Transporters
Organism: Pantoea alhagi LTYR 11Z
6 reactions and 5 genes.
The model file names no subsystems; reactions are grouped by the subsystem or pathway that their identifiers have in BiGG, VMH, KEGG or MetaCyc, so a group may be only a fragment of its pathway.

reaction | equation | compartment | EC | gene rule | PMID
CYNTt2: Cyanate transport via proton symport | Cyanate [extracellular space] + H+ [extracellular space] => Cyanate [cytosol] + H+ [cytosol] | several | - | WP_085070610.1 | -
GALCTt2r: D-galactarte transport via proton symport, reversible | D-Galactarate [extracellular space] + H+ [extracellular space] <=> D-Galactarate [cytosol] + H+ [cytosol] | several | - | WP_085069994.1 | -
GLCRt2r: D-glucarate transport via proton symport, reversible | D-Glucarate [extracellular space] + H+ [extracellular space] <=> D-Glucarate [cytosol] + H+ [cytosol] | several | - | WP_085069994.1 or WP_085070388.1 | -
HCINNMt2r: 3-hydroxycinnamic acid transport via proton symport, reversible | 3-hydroxycinnamic acid [extracellular space] + H+ [extracellular space] <=> 3-hydroxycinnamic acid [cytosol] + H+ [cytosol] | several | - | WP_085070553.1 | -
HPPPNt2r: 3-(3-hydroxyphenyl)propionate transport via proton symport, reversible | 3-(3-hydroxy-phenyl)propionate [extracellular space] + H+ [extracellular space] <=> 3-(3-hydroxy-phenyl)propionate [cytosol] + H+ [cytosol] | several | - | WP_085070553.1 | -
PPPNt2r: 3-phenylpropionate transport via proton symport, reversible | H+ [extracellular space] + Phenylpropanoate [extracellular space] <=> H+ [cytosol] + Phenylpropanoate [cytosol] | several | - | WP_085070686.1 | -

Genes: WP_085070610.1, WP_085069994.1, WP_085070388.1, WP_085070553.1, WP_085070686.1